# Dioxin degradation - Sphingobium phenoxybenzoativorans
KEGG pathway spph00621
Organism: Sphingobium phenoxybenzoativorans (Prokaryotes > Bacteria > Alphaproteobacteria > Sphingobium)
Projected from a reference pathway through KEGG orthologs, so not all of it need apply to this organism.
Only part of this genome's gene assignments is listed here.
Class: Metabolism > Xenobiotics biodegradation and metabolism

Reactions
* 2-Hydroxy-2,4-pentadienoate => 4-Hydroxy-2-oxopentanoate. 2-Hydroxy-2,4-pentadienoate + H2O <=> 4-Hydroxy-2-oxopentanoate (R02601, EC 4.2.1.80). Catalysed by 2-keto-4-pentenoate hydratase: KFK14_16510.
* 4-Hydroxy-2-oxopentanoate => Pyruvate + Acetaldehyde. Acetaldehyde + Pyruvate <=> 4-Hydroxy-2-oxopentanoate (R00750, EC 4.1.3.39). Catalysed by 4-hydroxy 2-oxovalerate aldolase: dmpG (KFK14_16520).
* Acetaldehyde => Acetyl-CoA. Acetaldehyde + CoA + NAD+ <=> Acetyl-CoA + NADH + H+ (R00228, EC 1.2.1.10). Catalysed by acetaldehyde dehydrogenase: KFK14_16515.
* 2-Hydroxymuconate <=> gamma-Oxalocrotonate (R03966, EC 5.3.2.6). Catalysed by 4-oxalocrotonate tautomerase: KFK14_16480.
* gamma-Oxalocrotonate => 2-Hydroxy-2,4-pentadienoate. gamma-Oxalocrotonate <=> 2-Hydroxy-2,4-pentadienoate + CO2 (R02602, EC 4.1.1.77). Catalysed by 2-oxo-3-hexenedioate decarboxylase: KFK14_16525.
